# Vitamin B6 metabolism - Niabella yanshanensis
KEGG pathway nyn00750
Organism: Niabella yanshanensis (Prokaryotes > Bacteria > Bacteroidota > Niabella)
Genes are placed on KEGG's reference pathway by orthology. The organism may not use every step.
Class: Metabolism > Metabolism of cofactors and vitamins

[Reactions]
  2-Oxo-3-hydroxy-4-phosphobutanoate <=> O-Phospho-4-hydroxy-L-threonine. O-Phospho-4-hydroxy-L-threonine + 2-Oxoglutarate <=> 2-Oxo-3-hydroxy-4-phosphobutanoate + L-Glutamate (R05085, EC 2.6.1.52). Catalysed by phosphoserine aminotransferase: serC (U0035_04220).
  3-Amino-2-oxopropyl phosphate => Pyridoxine phosphate. 3-Amino-2-oxopropyl phosphate + 1-Deoxy-D-xylulose 5-phosphate <=> Pyridoxine phosphate + Orthophosphate + 2 H2O (R05838, EC 2.6.99.2). Catalysed by pyridoxine 5-phosphate synthase: U0035_16430.
  Pyridoxine phosphate => Pyridoxal phosphate. Pyridoxine phosphate + Oxygen <=> Hydrogen peroxide + Pyridoxal phosphate (R00278, EC 1.4.3.5). Catalysed by pyridoxamine 5'-phosphate oxidase: pdxH (U0035_10430).
  O-Phospho-4-hydroxy-L-threonine => 4-Hydroxy-L-threonine. O-Phospho-4-hydroxy-L-threonine + H2O <=> 4-Hydroxy-L-threonine + Orthophosphate (R05086, EC 4.2.3.1). Catalysed by threonine synthase: thrC (U0035_09025).
  Pyridoxine <=> Pyridoxal. Pyridoxine + Oxygen <=> Pyridoxal + Hydrogen peroxide (R01711, EC 1.4.3.5). Catalysed by pyridoxamine 5'-phosphate oxidase: pdxH.
  Pyridoxamine phosphate => Pyridoxal phosphate. Pyridoxamine phosphate + H2O + Oxygen <=> Pyridoxal phosphate + Ammonia + Hydrogen peroxide (R00277, EC 1.4.3.5). Catalysed by pyridoxamine 5'-phosphate oxidase: pdxH.
  Pyridoxamine <=> Pyridoxal. Pyridoxamine + H2O + Oxygen <=> Pyridoxal + Ammonia + Hydrogen peroxide (R01710, EC 1.4.3.5). Catalysed by pyridoxamine 5'-phosphate oxidase: pdxH.
